Organism: Megasphaera geminata F0357. Proteins placed by automatic annotation (unreviewed entries).

Sub-pathway: N(2)-acetyl-L-ornithine from L-glutamate
Step 2 of 4: acetylglutamate kinase (EC 2.7.2.8). Genes: argB (HMPREF0080_00108, G9YEP9)
  N-acetyl-L-glutamate + ATP = N-acetyl-L-glutamyl 5-phosphate + ADP [RHEA:14629]
Step 3 of 4: N-acetyl-gamma-glutamyl-phosphate reductase (EC 1.2.1.38). Genes: argC (HMPREF0080_00110, G9YEQ0)
  N-acetyl-L-glutamate 5-semialdehyde + phosphate + NADP(+) = N-acetyl-L-glutamyl 5-phosphate + NADPH + H(+) [RHEA:21588]

Sub-pathway: carbamoyl phosphate from bicarbonate
Step 1 of 1: carbamoyl-phosphate synthase (glutamine-hydrolyzing) (EC 6.3.5.5). Genes: carA (HMPREF0080_00112, G9YEQ3)
  hydrogencarbonate + L-glutamine + 2 ATP + H2O = carbamoyl phosphate + L-glutamate + 2 ADP + phosphate + 2 H(+) [RHEA:18633]
  L-glutamine + H2O = L-glutamate + NH4(+) [RHEA:15889]
Step 1 of 1: carbamoyl-phosphate synthase (glutamine-hydrolyzing) (EC 6.3.5.5); carbamoyl-phosphate synthase (ammonia) (EC 6.3.4.16). Genes: carB (HMPREF0080_00111, G9YEQ2)
  hydrogencarbonate + L-glutamine + 2 ATP + H2O = carbamoyl phosphate + L-glutamate + 2 ADP + phosphate + 2 H(+) [RHEA:18633]
  hydrogencarbonate + NH4(+) + 2 ATP = carbamoyl phosphate + 2 ADP + phosphate + 2 H(+) [RHEA:18029]

Sub-pathway: L-arginine from L-ornithine and carbamoyl phosphate
Step 3 of 3: argininosuccinate lyase (EC 4.3.2.1). Genes: argH (HMPREF0080_00441, G9YFM9)
  2-(N(omega)-L-arginino)succinate = fumarate + L-arginine [RHEA:24020]

Not placed at a step:
Other members. Genes: HMPREF0080_00440 (G9YFM8), argR (HMPREF0080_02099, G9YK89)

Pathway: L-arginine biosynthesis (amino-acid biosynthesis) in Megasphaera geminata F0357.
